A KEGG organism pathway
Organism: Torulaspora globosa (Eukaryotes > Fungi > Ascomycetes > Saccharomycetes)
The steps and any description are KEGG's general ones. This genome's genes are matched to them by orthology.

[Reaction sequence 1 (genes listed for only part of it)]
Step 1: GTP => 2,5-Diamino-6-(5-phospho-D-ribosylamino)pyrimidin-4(3H)-one. GTP + 4 H2O <=> Formate + 2,5-Diamino-6-(5-phospho-D-ribosylamino)pyrimidin-4(3H)-one + 2 Orthophosphate (R00425, EC 3.5.4.25). Catalysed by GTP cyclohydrolase II: HG536_0D04070.
Step 2: 2,5-Diamino-6-(5-phospho-D-ribosylamino)pyrimidin-4(3H)-one => 2,5-Diamino-6-(5-phospho-D-ribitylamino)pyrimidin-4(3H)-one. 2,5-Diamino-6-(5-phospho-D-ribosylamino)pyrimidin-4(3H)-one + NADH + H+ <=> 2,5-Diamino-6-(5-phospho-D-ribitylamino)pyrimidin-4(3H)-one + NAD+ (R09375, EC 1.1.1.302). Catalysed by 2,5-diamino-6-(ribosylamino)-4(3H)-pyrimidinone 5'-phosphate reductase: HG536_0G02150. Alternatively: 2,5-Diamino-6-(5-phospho-D-ribosylamino)pyrimidin-4(3H)-one + NADPH + H+ <=> 2,5-Diamino-6-(5-phospho-D-ribitylamino)pyrimidin-4(3H)-one + NADP+ (R09376, EC 1.1.1.302). Catalysed by 2,5-diamino-6-(ribosylamino)-4(3H)-pyrimidinone 5'-phosphate reductase: HG536_0G02150.
Step 3: 2,5-Diamino-6-(5-phospho-D-ribitylamino)pyrimidin-4(3H)-one => 5-Amino-6-(5'-phospho-D-ribitylamino)uracil. 2,5-Diamino-6-(5-phospho-D-ribitylamino)pyrimidin-4(3H)-one + H2O <=> 5-Amino-6-(5'-phospho-D-ribitylamino)uracil + Ammonia (R09377). Catalysed by tRNA pseudouridine32 synthase / 2,5-diamino-6-(5-phospho-D-ribitylamino)-pyrimidin-4(3H)-one deaminase: HG536_0G02570.
Step 4: 5-Amino-6-(5'-phospho-D-ribitylamino)uracil => 5-Amino-6-(1-D-ribitylamino)uracil. Reaction R07280. No gene is listed for this step.
Step 5: New starting compound: D-Ribulose 5-phosphate => L-3,4-Dihydroxybutan-2-one 4-phosphate. D-Ribulose 5-phosphate <=> L-3,4-Dihydroxybutan-2-one 4-phosphate + Formate (R07281, EC 4.1.99.12). Catalysed by 3,4-dihydroxy 2-butanone 4-phosphate synthase: HG536_0G01970.
Step 6: 5-Amino-6-(1-D-ribitylamino)uracil + L-3,4-Dihydroxybutan-2-one 4-phosphate => 6,7-Dimethyl-8-(D-ribityl)lumazine. 5-Amino-6-(1-D-ribitylamino)uracil + L-3,4-Dihydroxybutan-2-one 4-phosphate <=> 6,7-Dimethyl-8-(D-ribityl)lumazine + 2 H2O + Orthophosphate (R04457, EC 2.5.1.78). Catalysed by 6,7-dimethyl-8-ribityllumazine synthase: HG536_0E00270.
Step 7: 6,7-Dimethyl-8-(D-ribityl)lumazine => Riboflavin. 2 6,7-Dimethyl-8-(D-ribityl)lumazine <=> Riboflavin + 5-Amino-6-(1-D-ribitylamino)uracil (R00066, EC 2.5.1.9). Catalysed by riboflavin synthase: HG536_0C04300.
Step 8: Riboflavin => FMN. ATP + Riboflavin <=> ADP + FMN (R00549, EC 2.7.1.26). Catalysed by riboflavin kinase: HG536_0H01800.
Step 9: FMN => FAD. ATP + FMN <=> Diphosphate + FAD (R00161, EC 2.7.7.2). Catalysed by FAD synthetase: HG536_0G02480.

[Further reactions]
  FMN => Riboflavin. FMN + H2O <=> Riboflavin + Orthophosphate (R00548, EC 3.1.3.2). Catalysed by acid phosphatase: HG536_0A01890, HG536_0C00210; low molecular weight phosphotyrosine protein phosphatase: HG536_0B02070; repressible acid phosphatase: HG536_0G04860.
  Dimethylallyl diphosphate => Dimethylallyl phosphate. Dimethylallyl diphosphate + H2O <=> Dimethylallyl phosphate + Orthophosphate (R12896, EC 3.6.1.-). Catalysed by ADP-ribose diphosphatase: HG536_0B02130.

This pathway is Riboflavin metabolism - Torulaspora globosa.
KEGG pathway tgb00740
Class: Metabolism > Metabolism of cofactors and vitamins

[Modules complete in this genome]
  Riboflavin biosynthesis, fungi, GTP => riboflavin/FMN/FAD (M00911)
